Organism: Marinoscillum furvescens DSM 4134. Proteins placed by automatic annotation (unreviewed entries).

Member: tRNA-guanosine(34) preQ1 transglycosylase (EC 2.4.2.29). Genes: tgt (C7460_12516, A0A3D9KXA7)
  7-aminomethyl-7-carbaguanine + guanosine(34) in tRNA = 7-aminomethyl-7-carbaguanosine(34) in tRNA + guanine [RHEA:24104]
Member: S-adenosylmethionine:tRNA ribosyltransferase-isomerase (EC 2.4.99.17). Genes: queA (C7460_12818, A0A3D9KWQ6), queA (C7460_11347, A0A3D9L2I9)
  7-aminomethyl-7-carbaguanosine(34) in tRNA + S-adenosyl-L-methionine = epoxyqueuosine(34) in tRNA + adenine + L-methionine + 2 H(+) [RHEA:32155]
Member: epoxyqueuosine reductase (EC 1.17.99.6). Genes: queG (C7460_101451, A0A3D9LKZ4)
  epoxyqueuosine(34) in tRNA + AH2 = queuosine(34) in tRNA + A + H2O [RHEA:32159]

Pathway: tRNA-queuosine biosynthesis (trna modification) in Marinoscillum furvescens DSM 4134.
